Glycerophospholipid metabolism in Leifsonia naganoensis

Class: Membrane lipid metabolism. Proteins placed by automatic annotation (unreviewed entries).

Member: glycerol-3-phosphate dehydrogenase [NAD(P)(+)] (EC 1.1.1.94); glycerol-3-phosphate dehydrogenase (NAD(+)) (EC 1.1.1.8). Genes: gpsA (HNR14_004016, A0A853DZ53)
  sn-glycerol 3-phosphate + NAD(+) = dihydroxyacetone phosphate + NADH + H(+) [RHEA:11092]
  sn-glycerol 3-phosphate + NADP(+) = dihydroxyacetone phosphate + NADPH + H(+) [RHEA:11096]
